KBase model GCF_000801315.1: Pantothenate and CoA biosynthesis
Organism: Hymenobacter radioresistens
9 reactions and 6 genes.
The model file names no subsystems; reactions are grouped by the subsystem or pathway that their identifiers have in BiGG, VMH, KEGG or MetaCyc, so a group may be only a fragment of its pathway.

1. [Acyl-carrier-protein] 4'-pantetheine-phosphohydrolase (rxn06022_c0), EC 3.1.4.14
   H2O + ACP ⇌ 2 H+ + Phosphopantetheine + apo-ACP  (cytosol)
   Genes: PK28_RS10610

2. ATP:pantetheine-4'-phosphate adenylyltransferase (rxn02175_c0), EC 2.7.7.3
   ATP + Phosphopantetheine ⇌ PPi + Dephospho-CoA  (cytosol)
   Genes: PK28_RS12670

3. ATP:dephospho-CoA 3'-phosphotransferase (rxn00100_c0), EC 2.7.1.24
   ATP + Dephospho-CoA → ADP + CoA + H+  (cytosol)
   Genes: PK28_RS02260

4. ATP:pantothenate 4'-phosphotransferase (rxn12510_c0), EC 2.7.1.33
   ATP + PAN ⇌ ADP + H+ + 4-phosphopantothenate  (cytosol)
   Genes: PK28_RS01970

5. (R)-4'-Phosphopantothenate:L-cysteine ligase (rxn09177_c0), EC 6.3.2.5
   CTP + L-Cysteine + 4-phosphopantothenate → PPi + CMP + 2 H+ + (R)-4'-Phosphopantothenoyl-L-cysteine  (cytosol)
   Genes: PK28_RS05945

6. N-[(R)-4'-Phosphopantothenoyl]-L-cysteine carboxy-lyase (rxn02341_c0), EC 4.1.1.36
   H+ + (R)-4'-Phosphopantothenoyl-L-cysteine → CO2 + Phosphopantetheine  (cytosol)
   Genes: PK28_RS05945

7. (R)-4'-Phosphopantothenate:L-cysteine ligase (rxn12512_c0), EC 6.3.2.5, 6.3.2.51
   ATP + L-Cysteine + 4-phosphopantothenate → PPi + AMP + 2 H+ + (R)-4'-Phosphopantothenoyl-L-cysteine  (cytosol)
   Genes: PK28_RS05945

8. 5,10-Methylenetetrahydrofolate:3-methyl-2-oxobutanoate hydroxymethyltransferase (rxn00912_c0), EC 2.1.2.11
   H2O + 3-Methyl-2-oxobutanoate + 5-10-Methylenetetrahydrofolate ⇌ Tetrahydrofolate + 2-Dehydropantoate  (cytosol)
   Genes: PK28_RS14325

9. (R)-Pantoate:NADP+ 2-oxidoreductase (rxn01790_c0), EC 1.1.1.169
   NADPH + H+ + 2-Dehydropantoate → NADP + Pantoate  (cytosol)

Genes: PK28_RS05945, PK28_RS02260, PK28_RS12670, PK28_RS10610, PK28_RS01970, PK28_RS14325